One subsystem of EMBL GEMs Melghirimyces thermohalophilus DSM 45514, a genome-scale metabolic model of Melghirimyces thermohalophilus DSM 45514: 3 reactions and 7 genes.
The model file names no subsystems; reactions are grouped by the subsystem or pathway that their identifiers have in BiGG, VMH, KEGG or MetaCyc, so a group may be only a fragment of its pathway.

1. Acyl-CoA dehydrogenase (butanoyl-CoA), EC 1.3.99.2
   Crotonoyl-CoA + H+ + NADH → Butanoyl-CoA + NAD+  (cytosol)
   Genes: WP_091566046.1 or WP_091569555.1 or WP_091569558.1 or WP_091571248.1

2. Acyl-CoA dehydrogenase (hexanoyl-CoA), EC 1.3.1.44
   H+ + Trans-Hex-2-enoyl-CoA + NADH → Hexanoyl-CoA (n-C6:0CoA) + NAD+  (cytosol)
   Genes: WP_091569555.1 or WP_091569558.1

3. Fatty acid  CoA ligase  tetradecanoate
   ATP + CoA + Tetradecanoate (n-C14:0) → AMP + Diphosphate + Tetradecanoyl-CoA (n-C14:0CoA)  (cytosol)
   Genes: WP_091570041.1 or WP_091571251.1 or WP_091573062.1

Subsystem: Fatty Acid Degradation